One subsystem of EMBL GEMs Chlamydia avium 10DC88, a genome-scale metabolic model of Chlamydia avium 10DC88: 13 reactions and 9 genes.
The model file names no subsystems; reactions are grouped by the subsystem or pathway that their identifiers have in BiGG, VMH, KEGG or MetaCyc, so a group may be only a fragment of its pathway.

1. 3-deoxy-D-arabino-heptulosonate 7-phosphate synthetase, EC 2.5.1.54
   D-Erythrose 4-phosphate + H2O + Phosphoenolpyruvate → 2-Dehydro-3-deoxy-D-arabino-heptonate 7-phosphate + Phosphate  (cytosol)
   Genes: WP_035392698.1

2. 3-dehydroquinate synthase, EC 4.2.3.4
   2-Dehydro-3-deoxy-D-arabino-heptonate 7-phosphate → 3-Dehydroquinate + Phosphate  (cytosol)
   Genes: WP_038500663.1

3. 3-dehydroquinate dehydratase, irreversible, EC 4.2.1.10
   3-Dehydroquinate → 3-Dehydroshikimate + H2O  (cytosol)
   Genes: WP_038500928.1

4. Shikimate dehydrogenase, EC 1.1.1.282
   3-Dehydroshikimate + H+ + Nicotinamide adenine dinucleotide phosphate - reduced ⇌ Nicotinamide adenine dinucleotide phosphate + Shikimate  (cytosol)
   Genes: WP_020356400.1

5. Shikimate kinase, EC 2.7.1.71
   ATP + Shikimate → ADP + H+ + Shikimate 5-phosphate  (cytosol)
   Genes: WP_038500660.1

6. 3-phosphoshikimate 1-carboxyvinyltransferase, EC 2.5.1.19
   Phosphoenolpyruvate + Shikimate 5-phosphate ⇌ 5-O-(1-Carboxyvinyl)-3-phosphoshikimate + Phosphate  (cytosol)
   Genes: WP_038501296.1

7. Chorismate synthase, EC 4.2.3.5
   5-O-(1-Carboxyvinyl)-3-phosphoshikimate → Chorismate + Phosphate  (cytosol)
   Genes: WP_020356398.1

8. Chorismate mutase, EC 5.4.99.5
   Chorismate → Prephenate  (cytosol)
   Genes: WP_035392698.1

9. Prephenate dehydrogenase, EC 1.3.1.12
   Nicotinamide adenine dinucleotide + Prephenate → 3-(4-Hydroxyphenyl)pyruvate + CO2 + Nicotinamide adenine dinucleotide - reduced  (cytosol)

10. Tyrosine transaminase, EC 2.6.1.1, 2.6.1.5, 2.6.1.57
   2-Oxoglutarate + L-Tyrosine ⇌ 3-(4-Hydroxyphenyl)pyruvate + L-Glutamate  (cytosol)
   Genes: WP_038500044.1 or WP_038501010.1

11. Phenylalanine transaminase, EC 2.6.1.9
   2-Oxoglutarate + L-Phenylalanine ⇌ L-Glutamate + Phenylpyruvate  (cytosol)
   Genes: WP_038500044.1 or WP_038501010.1

12. Prephenate dehydratase, EC 4.2.1.91
   H+ + Prephenate → CO2 + H2O + Phenylpyruvate  (cytosol)

13. Indole 3 pyruvate decarboxylase, EC 4.1.1.74
   H+ + Indolepyruvate ⇌ CO2 + Indole 3 acetaldehyde  (cytosol)

Genes: WP_035392698.1, WP_020356398.1, WP_038500663.1, WP_038500928.1, WP_038500044.1, WP_038501010.1, WP_038501296.1, WP_020356400.1, WP_038500660.1

Subsystem: Tyrosine, Tryptophan, and Phenylalanine Metabolism